Isopentenyl diphosphate biosynthesis via DXP pathway in Sideroxydans lithotrophicus ES-1

Class: Isoprenoid biosynthesis. Proteins placed by automatic annotation (unreviewed entries).

Sub-pathway: isopentenyl diphosphate from 1-deoxy-D-xylulose 5-phosphate
Step 1 of 6: 1-deoxy-D-xylulose-5-phosphate reductoisomerase (EC 1.1.1.267). Genes: dxr (Slit_1645, D5CSE2)
  2-C-methyl-D-erythritol 4-phosphate + NADP(+) = 1-deoxy-D-xylulose 5-phosphate + NADPH + H(+) [RHEA:13717]
Step 2 of 6: 2-C-methyl-D-erythritol 4-phosphate cytidylyltransferase (EC 2.7.7.60). Genes: ispD (Slit_2231, D5CUS2)
  2-C-methyl-D-erythritol 4-phosphate + CTP + H(+) = 4-CDP-2-C-methyl-D-erythritol + diphosphate [RHEA:13429]
Step 3 of 6: 4-(cytidine 5'-diphospho)-2-C-methyl-D-erythritol kinase (EC 2.7.1.148). Genes: ispE (Slit_2355, D5CLY7)
  4-CDP-2-C-methyl-D-erythritol + ATP = 4-CDP-2-C-methyl-D-erythritol 2-phosphate + ADP + H(+) [RHEA:18437]
Step 4 of 6: 2-C-methyl-D-erythritol 2,4-cyclodiphosphate synthase (EC 4.6.1.12). Genes: ispF (Slit_2230, D5CUS1)
  4-CDP-2-C-methyl-D-erythritol 2-phosphate = 2-C-methyl-D-erythritol 2,4-cyclic diphosphate + CMP [RHEA:23864]
Step 5 of 6: (E)-4-hydroxy-3-methylbut-2-enyl-diphosphate synthase (flavodoxin) (EC 1.17.7.3). Genes: ispG (Slit_1414, D5CRR5)
  (2E)-4-hydroxy-3-methylbut-2-enyl diphosphate + oxidized [flavodoxin] + H2O + 2 H(+) = 2-C-methyl-D-erythritol 2,4-cyclic diphosphate + reduced [flavodoxin] [RHEA:43604]
Step 6 of 6: 4-hydroxy-3-methylbut-2-enyl diphosphate reductase (EC 1.17.7.4). Genes: ispH (Slit_2088, D5CU04)
  isopentenyl diphosphate + 2 oxidized [2Fe-2S]-[ferredoxin] + H2O = (2E)-4-hydroxy-3-methylbut-2-enyl diphosphate + 2 reduced [2Fe-2S]-[ferredoxin] + 2 H(+) [RHEA:24488]
  dimethylallyl diphosphate + 2 oxidized [2Fe-2S]-[ferredoxin] + H2O = (2E)-4-hydroxy-3-methylbut-2-enyl diphosphate + 2 reduced [2Fe-2S]-[ferredoxin] + 2 H(+) [RHEA:24825]
